Organism: Hoylesella shahii DSM 15611 = JCM 12083. Proteins placed by automatic annotation (unreviewed entries).

Sub-pathway: dimethylallyl diphosphate from (2E)-4-hydroxy-3-methylbutenyl diphosphate
Step 1 of 1: 4-hydroxy-3-methylbut-2-enyl diphosphate reductase (EC 1.17.7.4). Genes: ispH (EJ73_00367, A0A318I3Y1)
  dimethylallyl diphosphate + 2 oxidized [2Fe-2S]-[ferredoxin] + H2O = (2E)-4-hydroxy-3-methylbut-2-enyl diphosphate + 2 reduced [2Fe-2S]-[ferredoxin] + 2 H(+) [RHEA:24825]
  isopentenyl diphosphate + 2 oxidized [2Fe-2S]-[ferredoxin] + H2O = (2E)-4-hydroxy-3-methylbut-2-enyl diphosphate + 2 reduced [2Fe-2S]-[ferredoxin] + 2 H(+) [RHEA:24488]

Pathway: dimethylallyl diphosphate biosynthesis (isoprenoid biosynthesis) in Hoylesella shahii DSM 15611 = JCM 12083.
